A KEGG organism pathway
Organism: Ureaplasma parvum serovar 3 ATCC 700970 (Prokaryotes > Bacteria > Mycoplasmatota > Ureaplasma)
Derived from the reference map by orthology, which does not show that the pathway is active here.

## Genes
- trmU (UU402): tRNA-uridine 2-sulfurtransferase [K00566; EC 2.8.1.13]
- thiI (UU418): tRNA uracil 4-sulfurtransferase [K03151; EC 2.8.1.4]

This pathway is Sulfur relay system - Ureaplasma parvum serovar 3 ATCC 700970.
KEGG pathway uur04122
Class: Genetic Information Processing > Folding, sorting and degradation
